Organism: Cupriavidus cauae. Proteins placed by automatic annotation (unreviewed entries).

Member: phosphoenolpyruvate carboxykinase (GTP) (EC 4.1.1.32). Genes: pckG (F1599_11475, A0A5M8AP57)
  oxaloacetate + GTP = phosphoenolpyruvate + GDP + CO2 [RHEA:10388]
Member: pyruvate, water dikinase (EC 2.7.9.2). Genes: ppsA (F1599_00380, A0A5M8BCH2)
  pyruvate + ATP + H2O = phosphoenolpyruvate + AMP + phosphate + 2 H(+) [RHEA:11364]
Member: glucose-6-phosphate isomerase (EC 5.3.1.9). Genes: pgi (F1599_10580, A0A5M8ANZ2)
  alpha-D-glucose 6-phosphate = beta-D-fructose 6-phosphate [RHEA:11816]
Member: triose-phosphate isomerase (EC 5.3.1.1). Genes: tpiA (F1599_24080, A0A5M8A3X4)
  D-glyceraldehyde 3-phosphate = dihydroxyacetone phosphate [RHEA:18585]

Pathway: gluconeogenesis (carbohydrate biosynthesis) in Cupriavidus cauae.
